A KEGG organism pathway
Organism: Treponema succinifaciens (Prokaryotes > Bacteria > Spirochaetota > Treponema)
The steps and any description are KEGG's general ones. This genome's genes are matched to them by orthology.

Genes:
* Tresu_R0006: 16S ribosomal RNA [K01977]
* Tresu_R0013: 16S ribosomal RNA [K01977]
* Tresu_R0021: 16S ribosomal RNA [K01977]
* Tresu_R0055: 16S ribosomal RNA [K01977]
* Tresu_R0008: 23S ribosomal RNA [K01980]
* Tresu_R0015: 23S ribosomal RNA [K01980]
* Tresu_R0023: 23S ribosomal RNA [K01980]
* Tresu_R0053: 23S ribosomal RNA [K01980]
* Tresu_R0009: 5S ribosomal RNA [K01985]
* Tresu_R0016: 5S ribosomal RNA [K01985]
* Tresu_R0024: 5S ribosomal RNA [K01985]
* Tresu_R0027: 5S ribosomal RNA [K01985]
* Tresu_R0052: 5S ribosomal RNA [K01985]
* Tresu_1806: Cytidylate kinase [K02945]
* Tresu_2556: RNA binding S1 domain protein [K02945]
* Tresu_1208: ribosomal protein S2 [K02967]
* Tresu_2449: ribosomal protein S3 [K02982]
* Tresu_2276: ribosomal protein S4 [K02986]
* Tresu_2438: ribosomal protein S5 [K02988]
* Tresu_1235: 30S ribosomal protein S6 [K02990]
* Tresu_2458: ribosomal protein S7 [K02992]
* Tresu_2441: ribosomal protein S8 [K02994]
* Tresu_2099: ribosomal protein S9 [K02996]
* Tresu_2456: 30S ribosomal protein S10 [K02946]
* Tresu_2432: 30S ribosomal protein S11 [K02948]
* Tresu_2459: ribosomal protein S12 [K02950]
* Tresu_2433: 30S ribosomal protein S13 [K02952]
* Tresu_2442: ribosomal protein S14 [K02954]
* Tresu_2088: ribosomal protein S15 [K02956]
* Tresu_0995: 30S ribosomal protein S16 [K02959]
* Tresu_2446: 30S ribosomal protein S17 [K02961]
* Tresu_1237: 30S ribosomal protein S18 [K02963]
* Tresu_2451: ribosomal protein S19 [K02965]
* Tresu_1408: 30S ribosomal protein S20 [K02968]
* Tresu_0638: 30S ribosomal protein S21 [K02970]
* Tresu_2464: ribosomal protein L1 [K02863]
* Tresu_2452: ribosomal protein L2 [K02886]
* Tresu_2455: 50S ribosomal protein L3 [K02906]
* Tresu_2454: ribosomal protein L4/L1e [K02926]
* Tresu_2443: ribosomal protein L5 [K02931]
* Tresu_2440: ribosomal protein L6 [K02933]
* Tresu_1238: 50S ribosomal protein L9 [K02939]
* Tresu_2463: 50S ribosomal protein L10 [K02864]
* Tresu_2465: ribosomal protein L11 [K02867]
* Tresu_2462: 50S ribosomal protein L7/L12 [K02935]
* Tresu_2100: ribosomal protein L13 [K02871]
* Tresu_2445: ribosomal protein L14 [K02874]
* Tresu_2436: ribosomal protein L15 [K02876]
* Tresu_2448: 50S ribosomal protein L16 [K02878]
* Tresu_2430: 50S ribosomal protein L17 [K02879]
* Tresu_2439: ribosomal protein L18 [K02881]
* Tresu_0991: 50S ribosomal protein L19 [K02884]
* Tresu_1050: 50S ribosomal protein L20 [K02887]
* Tresu_0891: 50S ribosomal protein L21 [K02888]
* Tresu_2450: ribosomal protein L22 [K02890]
* Tresu_2453: Ribosomal protein L25/L23 [K02892]
* Tresu_2444: ribosomal protein L24 [K02895]
* Tresu_1824: 50S ribosomal protein L25 [K02897]
* Tresu_0893: 50S ribosomal protein L27 [K02899]
* Tresu_2034: 50S ribosomal protein L28 [K02902]
* Tresu_2447: ribosomal protein L29 [K02904]
* Tresu_2437: ribosomal protein L30 [K02907]
* Tresu_1226: 50S ribosomal protein L31 [K02909]
* Tresu_1213: 50S ribosomal protein L32 [K02911]
* Tresu_2468: 50S ribosomal protein L33 [K02913]
* Tresu_0005: 50S ribosomal protein L34 [K02914]
* Tresu_1051: 50S ribosomal protein L35 [K02916]
* Tresu_2434: 50S ribosomal protein L36 [K02919]

This pathway is Ribosome - Treponema succinifaciens.
KEGG pathway tsu03010
Class: Genetic Information Processing > Translation
